biotin biosynthesis I

Organism: Synechococcus elongatus PCC 7942
Source: SynelCyc 26.5
This pathway was predicted computationally in this organism.

Reaction steps:
[8-amino-7-oxononanoate biosynthesis I]
1. S-adenosyl-L-methionine + a malonyl-[acp] => a malonyl-[acp] methyl ester + S-adenosyl-L-homocysteine (EC 2.1.1.197; RXN-11475)
   no enzyme is linked to this step in the database
2. a malonyl-[acp] methyl ester + a malonyl-[acp] + H+ => a 3-oxoglutaryl-[acp] methyl ester + CO2 + a soluble [acyl-carrier protein] (EC 2.3.1.41; RXN-11474)
   no enzyme is linked to this step in the database
3. a 3-oxoglutaryl-[acp] methyl ester + NADPH + H+ => a (3R)-3-hydroxyglutaryl-[acp] methyl ester + NADP+ (EC 1.1.1.100; RXN-11476)
   enzyme: 3-oxoacyl-(acyl-carrier-protein) reductase, encoded by fabG (SYNPCC7942_0684)
   enzyme: 3-oxoacyl-(acyl-carrier protein) reductase, gene not recorded
4. a (3R)-3-hydroxyglutaryl-[acp] methyl ester => a (2E)-enoylglutaryl-[acp] methyl ester + H2O (EC 4.2.1.59; RXN-11477)
   enzyme: 3-hydroxyglutaryl-[acp] methyl ester dehydratase, encoded by fabZ (SYNPCC7942_0930); located in cytosol; evidence: computational, PMID 15189570
5. a (2E)-enoylglutaryl-[acp] methyl ester + NADH + H+ => a glutaryl-[acp] methyl ester + NAD+ (EC 1.3.1.9; RXN-11478)
   enzyme: enoylglutaryl-[acp] methyl ester reductase, encoded by fabI (SYNPCC7942_0126); evidence: computational, PMID 15189570
6. a glutaryl-[acp] methyl ester + a malonyl-[acp] + H+ => a 3-oxopimeloyl-[acp] methyl ester + CO2 + a soluble [acyl-carrier protein] (EC 2.3.1.41; RXN-11479)
   enzyme: 3-oxo-pimeloyl-[acp] methyl ester synthase, encoded by fabF (SYNPCC7942_0537); evidence: computational, PMID 15189570
7. a 3-oxopimeloyl-[acp] methyl ester + NADPH + H+ => a (3R)-3-hydroxypimeloyl-[acp] methyl ester + NADP+ (EC 1.1.1.100; RXN-11480)
   enzyme: 3-oxoacyl-(acyl-carrier-protein) reductase, encoded by fabG (SYNPCC7942_0684)
   enzyme: 3-oxoacyl-(acyl-carrier protein) reductase, gene not recorded
8. a (3R)-3-hydroxypimeloyl-[acp] methyl ester => a (2E)-enoylpimeloyl-[acp] methyl ester + H2O (EC 4.2.1.59; RXN-11481)
   enzyme: 3-hydroxypimeloyl-[acp] methyl ester dehydratase, encoded by fabZ (SYNPCC7942_0930); located in cytosol; evidence: computational, PMID 15189570
9. a (2E)-enoylpimeloyl-[acp] methyl ester + NADH + H+ => a pimeloyl-[acp] methyl ester + NAD+ (EC 1.3.1.9; RXN-11482)
   enzyme: enoylpimeloyl-[acp] methyl ester reductase, encoded by fabI (SYNPCC7942_0126); evidence: computational, PMID 15189570
10. a pimeloyl-[acp] methyl ester + H2O => a pimeloyl-[acp] + methanol + H+ (EC 3.1.1.85; RXN-11483)
   enzyme: pimeloyl-[acp] methyl ester esterase, encoded by SYNPCC7942_0028; evidence: computational, PMID 15189570
11. a pimeloyl-[acp] + L-alanine + H+ => 8-amino-7-oxononanoate + CO2 + a soluble [acyl-carrier protein] (EC 2.3.1.47; RXN-11484)
   enzyme: 8-amino-7-oxononanoate synthase, encoded by bioF (SYNPCC7942_0027)
[biotin biosynthesis from 8-amino-7-oxononanoate I]
12. S-adenosyl-L-methionine + 8-amino-7-oxononanoate <=> S-adenosyl-4-methylthio-2-oxobutanoate + 7,8-diaminopelargonate (EC 2.6.1.62; DAPASYN-RXN)
   enzyme: adenosylmethionine-8-amino-7-oxononanoate aminotransferase, encoded by bioA (SYNPCC7942_0031)
13. CO2 + 7,8-diaminopelargonate + ATP => 3 H+ + dethiobiotin + phosphate + ADP (EC 6.3.3.3; DETHIOBIOTIN-SYN-RXN)
   enzyme: dethiobiotin synthase, encoded by bioD (SYNPCC7942_0030); located in cytosol
14. 2 S-adenosyl-L-methionine + a sulfurated [sulfur carrier] + dethiobiotin + 2 reduced [2Fe-2S] ferredoxin => an unsulfurated [sulfur carrier] + biotin + 2 5'-deoxyadenosine + 2 L-methionine + 2 oxidized [2Fe-2S] ferredoxin (EC 2.8.1.6; 2.8.1.6-RXN)
   enzyme: biotin synthase, encoded by bioB (SYNPCC7942_0419)

Genes (9): fabG, fabZ, fabI, fabF, SYNPCC7942_0028, bioF, bioA, bioD, bioB

Identifier: BIOTIN-BIOSYNTHESIS-PWY
Synonyms: vitamin H biosynthesis
Pathway class: Biotin Biosynthesis
Sub-pathways: biotin biosynthesis from 8-amino-7-oxononanoate I; 8-amino-7-oxononanoate biosynthesis I
Linked pathways: a malonyl-[acp] -> fatty acid biosynthesis initiation I; malonyl-CoA -> fatty acid biosynthesis initiation I
Evidence: computational
